Lipopolysaccharide biosynthesis in Aestuariivirga litoralis

Class: Bacterial outer membrane biogenesis. Proteins placed by automatic annotation (unreviewed entries).

Member: 3-deoxy-8-phosphooctulonate synthase (EC 2.5.1.55). Genes: kdsA (DK847_11130, A0A2W2ANM1)
  D-arabinose 5-phosphate + phosphoenolpyruvate + H2O = 3-deoxy-alpha-D-manno-2-octulosonate-8-phosphate + phosphate [RHEA:14053]
